Fatty acid beta-oxidation in Papaver somniferum

Class: Lipid metabolism. Proteins placed by automatic annotation (unreviewed entries).

Member: enoyl-CoA hydratase (EC 4.2.1.17); 3-hydroxybutyryl-CoA epimerase (EC 5.1.2.3); Delta(3)-Delta(2)-enoyl-CoA isomerase (EC 5.3.3.8). Genes: C5167_019414 (A0A4Y7IU32), C5167_031578 (A0A4Y7K8Q8), C5167_051088 (A0A4Y7KRY1), C5167_051097 (A0A4Y7KT81), C5167_051092 (A0A4Y7KUP1), C5167_043302 (A0A4Y7L5C1)
  a (3S)-3-hydroxyacyl-CoA = a (2E)-enoyl-CoA + H2O [RHEA:16105]
  a 4-saturated-(3S)-3-hydroxyacyl-CoA = a (3E)-enoyl-CoA + H2O [RHEA:20724]
  (3S)-3-hydroxybutanoyl-CoA = (3R)-3-hydroxybutanoyl-CoA [RHEA:21760]
  a (3E)-enoyl-CoA = a 4-saturated (2E)-enoyl-CoA [RHEA:45228]
  a (3Z)-enoyl-CoA = a 4-saturated (2E)-enoyl-CoA [RHEA:45900]
Other members. Genes: C5167_006937 (A0A4Y7JFP4), C5167_022015 (A0A4Y7JGL5)
